One subsystem of EMBL GEMs Mesonia phycicola DSM 21425, a genome-scale metabolic model of Mesonia phycicola DSM 21425: 3 reactions and 2 genes.
The model file names no subsystems; reactions are grouped by the subsystem or pathway that their identifiers have in BiGG, VMH, KEGG or MetaCyc, so a group may be only a fragment of its pathway.

- Acetate + ATP + CoA → Acetyl-CoA + AMP + Diphosphate in the cytosol. Acetyl-CoA synthetase (EC 6.2.1.1), encoded by WP_073147763.1.
- Acetate + Succinyl-CoA ⇌ Acetyl-CoA + Succinate in the cytosol. Succinyl-CoA:acetate CoA transferase (EC 2.8.3.18), encoded by WP_073147254.1.
- Acetol + H+ + NADPH → (S)-Propane-1,2-diol + NADP+ in the cytosol. Aldose reductase (acetol), no gene assigned.

Subsystem: Pyruvate metabolism